A KEGG organism pathway
Organism: Falsihalocynthiibacter arcticus (Prokaryotes > Bacteria > Alphaproteobacteria > Falsihalocynthiibacter)
Genes are placed on KEGG's reference pathway by orthology. The organism may not use every step.
Only part of this genome's gene assignments is listed here.

[Reactions]
- Nicotinate D-ribonucleotide <=> Deamino-NAD+. ATP + Nicotinate D-ribonucleotide <=> Diphosphate + Deamino-NAD+ (R03005, EC 2.7.7.18). Catalysed by nicotinate-nucleotide adenylyltransferase: RC74_01440.
- Succinate semialdehyde => Succinate. Succinate semialdehyde + NAD+ + H2O <=> Succinate + NADH + H+ (R00713, EC 1.2.1.16). Catalysed by succinate-semialdehyde dehydrogenase / glutarate-semialdehyde dehydrogenase: gabD (RC74_13635).
- Succinate semialdehyde => Succinate. Succinate semialdehyde + NADP+ + H2O <=> Succinate + NADPH + H+ (R00714, EC 1.2.1.16, 1.2.1.79). Catalysed by succinate-semialdehyde dehydrogenase / glutarate-semialdehyde dehydrogenase: gabD.
- Deamino-NAD+ => Nicotinate D-ribonucleotide. Deamino-NAD+ + H2O <=> AMP + Nicotinate D-ribonucleotide (R03004, EC 3.6.1.9). Catalysed by nucleoside triphosphate diphosphatase: RC74_19415.
- NAD+ => Nicotinamide D-ribonucleotide. NAD+ + H2O <=> AMP + Nicotinamide D-ribonucleotide (R00103, EC 3.6.1.9). Catalysed by nucleoside triphosphate diphosphatase: RC74_19415.
- Nicotinamide D-ribonucleotide <=> NAD+. ATP + Nicotinamide D-ribonucleotide <=> Diphosphate + NAD+ (R00137, EC 2.7.7.18). Catalysed by nicotinate-nucleotide adenylyltransferase: RC74_01440.
- NAD+ <=> NADP+. NADPH + NAD+ + H+ <=> NADP+ + NADH + H+ (R13176, EC 7.1.1.1). Catalysed by proton-translocating NAD(P)+ transhydrogenase subunit alpha: RC74_20035; proton-translocating NAD(P)+ transhydrogenase subunit beta: pntB (RC74_20030).

The pathway described above: Nicotinate and nicotinamide metabolism - Falsihalocynthiibacter arcticus
KEGG pathway hat00760
Class: Metabolism > Metabolism of cofactors and vitamins
